EMBL GEMs Actinomadura oligospora ATCC 43269: Oxidative Phosphorylation
Organism: Actinomadura oligospora ATCC 43269
18 reactions and 49 genes.
The model file names no subsystems; reactions are grouped by the subsystem or pathway that their identifiers have in BiGG, VMH, KEGG or MetaCyc, so a group may be only a fragment of its pathway.

1. Cytochrome oxidase bd (ubiquinol-8: 2 protons) (CYTBD)
   2 H+ [cytosol] + 0.5 O2 [cytosol] + Ubiquinol-8 [cytosol] -> H2O [cytosol] + Ubiquinone-8 [cytosol] + 2 H+ [extracellular space]
   Genes: WP_026413808.1 and WP_026413809.1 and WP_034486038.1 and WP_051467933.1

2. Formate dehydrogenase (quinone-8: 2 protons) (FDH2), EC 1.2.2.1
   Formate [cytosol] + 3 H+ [cytosol] + Ubiquinone-8 [cytosol] -> CO2 [cytosol] + Ubiquinol-8 [cytosol] + 2 H+ [extracellular space]
   Genes: WP_051468266.1

3. Glucose dehydrogenase (ubiquinone-8 as acceptor) (periplasm) (GLCDpp)
   Ubiquinone-8 [cytosol] + D-Glucose [periplasm] + H2O [periplasm] -> Ubiquinol-8 [cytosol] + D-Gluconate [periplasm] + H+ [periplasm]
   Genes: WP_084338937.1

4. L-Lactate dehydrogenase (ubiquinone) (L_LACD2), EC 1.1.2.3
   L-Lactate + Ubiquinone-8 -> Pyruvate + Ubiquinol-8  (cytosol)
   Genes: WP_026416878.1 or (WP_026413381.1 and WP_026416855.1 and WP_084337683.1)

5. Pyruvate oxidase (POX)
   H2O + Pyruvate + Ubiquinone-8 -> Acetate + CO2 + Ubiquinol-8  (cytosol)
   Genes: WP_026412792.1

6. L-Lactate dehydrogenase (menaquinone) (L_LACD3), EC 1.1.2.3
   L-Lactate + Menaquinone 8 -> Menaquinol 8 + Pyruvate  (cytosol)
   Genes: WP_026416878.1 or (WP_026413381.1 and WP_026416855.1 and WP_084337683.1)

7. NADH dehydrogenase (menaquinone-8 & 0 protons) (NADH10)
   H+ + Menaquinone 8 + Nicotinamide adenine dinucleotide - reduced -> Menaquinol 8 + Nicotinamide adenine dinucleotide  (cytosol)
   Genes: WP_026412537.1 or WP_026413084.1 or WP_034482812.1 or WP_034482982.1 or WP_084338859.1 or (WP_026414223.1 and WP_026414224.1 and WP_026414225.1 and WP_026414226.1 and WP_026414227.1 and WP_026414228.1 and WP_026414230.1 and WP_026414231.1 and WP_026414232.1 and WP_026414233.1 and WP_026414234.1 and WP_034485521.1 and WP_034486329.1 and WP_051468036.1)

8. NADH2r
   H+ + Nicotinamide adenine dinucleotide - reduced + Ubiquinone -> Nicotinamide adenine dinucleotide + Ubiquinol  (cytosol)
   Genes: WP_026414223.1 and WP_026414224.1 and WP_026414225.1 and WP_026414226.1 and WP_026414227.1 and WP_026414228.1 and WP_026414230.1 and WP_026414231.1 and WP_026414232.1 and WP_026414233.1 and WP_026414234.1 and WP_034485521.1 and WP_034486329.1 and WP_051468036.1

9. NADH dehydrogenase (ubiquinone-8 ) (NADH5)
   H+ + Nicotinamide adenine dinucleotide - reduced + Ubiquinone-8 -> Nicotinamide adenine dinucleotide + Ubiquinol-8  (cytosol)
   Genes: WP_026411576.1 or WP_026412537.1 or WP_026413084.1 or WP_026414429.1 or WP_034482812.1 or WP_034482982.1 or (WP_026414223.1 and WP_026414224.1 and WP_026414225.1 and WP_026414226.1 and WP_026414227.1 and WP_026414228.1 and WP_026414230.1 and WP_026414231.1 and WP_026414232.1 and WP_026414233.1 and WP_026414234.1 and WP_034485521.1 and WP_034486329.1 and WP_051468036.1)

10. NADH dehydrogenase (demethylmenaquinone-8 & 0 protons) (NADH9)
   2-Demethylmenaquinone 8 + H+ + Nicotinamide adenine dinucleotide - reduced -> 2-Demethylmenaquinol 8 + Nicotinamide adenine dinucleotide  (cytosol)
   Genes: WP_026412537.1 or WP_026413084.1 or WP_034482812.1 or WP_034482982.1 or (WP_026414223.1 and WP_026414224.1 and WP_026414225.1 and WP_026414226.1 and WP_026414227.1 and WP_026414228.1 and WP_026414230.1 and WP_026414231.1 and WP_026414232.1 and WP_026414233.1 and WP_026414234.1 and WP_034485521.1 and WP_034486329.1 and WP_051468036.1)

11. NADPH Quinone Reductase (Ubiquinone-8) (NADPHQR2)
   H+ + Nicotinamide adenine dinucleotide phosphate - reduced + Ubiquinone-8 -> Nicotinamide adenine dinucleotide phosphate + Ubiquinol-8  (cytosol)
   Genes: WP_026413639.1

12. NADPH Quinone Reductase (Menaquinone-8) (NADPHQR3)
   H+ + Menaquinone 8 + Nicotinamide adenine dinucleotide phosphate - reduced -> Menaquinol 8 + Nicotinamide adenine dinucleotide phosphate  (cytosol)
   Genes: WP_084338859.1

13. NAD transhydrogenase (NADTRHD), EC 1.6.1.3
   Nicotinamide adenine dinucleotide + Nicotinamide adenine dinucleotide phosphate - reduced -> Nicotinamide adenine dinucleotide - reduced + Nicotinamide adenine dinucleotide phosphate  (cytosol)
   Genes: WP_084337653.1

14. Nitrite Reductase (NADH) (NTRIR2x), EC 1.7.1.4
   5 H+ + 3 Nicotinamide adenine dinucleotide - reduced + Nitrite -> 2 H2O + 3 Nicotinamide adenine dinucleotide + Ammonium  (cytosol)
   Genes: WP_051468836.1 and WP_084337768.1 and WP_084338879.1

15. QRr
   H+ + Nicotinamide adenine dinucleotide phosphate - reduced + Ubiquinone -> Nicotinamide adenine dinucleotide phosphate + Ubiquinol  (cytosol)
   Genes: WP_026412473.1

16. Thioredoxin reductase (NADPH) (TRDR), EC 1.8.1.9
   H+ + Nicotinamide adenine dinucleotide phosphate - reduced + Oxidized thioredoxin -> Nicotinamide adenine dinucleotide phosphate + Reduced thioredoxin  (cytosol)
   Genes: WP_026416737.1 or WP_034482793.1 or WP_084336789.1 or WP_084337225.1

17. CYO1a
   2 H+ [cytosol] + 2 Ferricytochrome c [cytosol] + Ubiquinol [cytosol] -> 2 H+ [extracellular space] + 2 Ferrocytochrome c C42H53FeN8O6S2 [cytosol] + Ubiquinone [cytosol]
   Genes: WP_026411699.1 and WP_026411700.1 and WP_084337151.1

18. CYO1b
   0.5 O2 + 2 Ferrocytochrome c C42H53FeN8O6S2 -> H2O + 2 Ferricytochrome c  (cytosol)
   Genes: WP_026410908.1 and WP_026411701.1 and WP_026411716.1 and WP_051466980.1